# Photosynthesis > photophosphorylation > chlororespiration > NADH dehydrogenase-like (NDH) complex > subcomplex A > component NdhK

Organism: Tripterygium wilfordii
Source: MapMan bin assignment (PLAZA 5.0)

Genes assigned to this bin (1):
- TWI53G1242

Identifier: 1.1.8.1.2.4
Parent bin: Photosynthesis > photophosphorylation > chlororespiration > NADH dehydrogenase-like (NDH) complex > subcomplex A
